Organism: Panicum virgatum
Source: SwitchgrassCyc enzyme list, placed on PMN pathways by enzyme name (computationally predicted pathway/genome database)

Steps:
1. α-D-glucose 6-phosphate <=> β-D-glucose 6-phosphate (EC 5.1.3.15; spontaneous)
   enzyme: D-glucose 6-phosphate 1-epimerase, encoded by Pavir.7KG428400, Pavir.6NG195000, Pavir.2KG214900, Pavir.1NG071800, Pavir.5NG411000, Pavir.5NG375900, Pavir.3NG180831, Pavir.9KG151825, Pavir.6KG190100, Pavir.3KG311800, Pavir.1KG080200, Pavir.7NG392010, Pavir.7NG323000, Pavir.5KG426100
2. UDP-α-D-glucose + diphosphate <=> α-D-glucopyranose 1-phosphate + UTP + H+ (EC 2.7.7.64, 2.7.7.9)
   no enzyme is linked to this step in the database
3. β-D-fructofuranose 6-phosphate <=> α-D-glucose 6-phosphate (EC 5.3.1.9)
   enzyme: glucose-6-phosphate isomerase, encoded by Pavir.9NG088019, Pavir.8KG205900, Pavir.2KG357400, Pavir.9KG274926, Pavir.9KG316380, Pavir.2NG361400
4. D-glucopyranose 6-phosphate <=> α-D-glucopyranose 1-phosphate (EC 5.4.2.2)
   enzyme: phosphoglucomutase, encoded by Pavir.4NG174900, Pavir.4KG114900, Pavir.4KG104100, Pavir.4KG127615, Pavir.2KG232200, Pavir.9KG033182, Pavir.3KG239100, Pavir.3KG239000, Pavir.2NG272900, Pavir.4NG174911, Pavir.9NG138600
5. H+ + α-D-glucopyranose 1-phosphate + ATP => ADP-α-D-glucose + diphosphate (EC 2.7.7.27)
   enzyme: glucose-1-phosphate adenylyltransferase, encoded by Pavir.2NG156903, Pavir.6NG224400, Pavir.2KG139200, Pavir.2KG192600, Pavir.3NG242600, Pavir.5NG272200, Pavir.9KG029098, Pavir.3NG179657, Pavir.6KG154700, Pavir.3KG209400, Pavir.5KG449500, Pavir.2NG107900, Pavir.9NG114300
6. ADP-α-D-glucose + a (1→4)-α-D-glucan => ADP + a (1→4)-α-D-glucan (EC 2.4.1.21)
   enzyme: glycogen synthase, encoded by Pavir.7KG392600, Pavir.4KG202700, Pavir.4KG129900, Pavir.4KG050400, Pavir.6NG087603, Pavir.6NG088000, Pavir.1NG420200, Pavir.1NG498200, Pavir.2KG058300, Pavir.3NG258079, Pavir.9KG205500, Pavir.6KG087200, Pavir.6KG087300, Pavir.3KG327500, Pavir.3KG293027, Pavir.6KG087400, Pavir.1KG535900, Pavir.1KG508800, Pavir.7NG362400, Pavir.4NG057900, Pavir.4NG101300, Pavir.9NG322300
7. a (1→4)-α-D-glucan => a (1,6)-α-D-glucosyl-(1,4)-α-glucan (EC 2.4.1.18)
   enzyme: 1,4-alpha-glucan branching enzyme, encoded by Pavir.4NG336700, Pavir.7KG122600, Pavir.4KG382603, Pavir.4KG104600, Pavir.1NG279519, Pavir.1KG309905, Pavir.7NG214000, Pavir.4NG178100
8. n (1,6)-α-D-glucosyl-(1,4)-α-glucan + n H2O => n maltooligosaccharide + n (1,6)-α-D-glucosyl-(1,4)-α-glucan (EC 3.2.1.68)
   enzyme: Isoamylase, encoded by Pavir.2KG090500, Pavir.6NG302500, Pavir.3NG074201, Pavir.6KG359400, Pavir.6KG359406, Pavir.3KG262993, Pavir.2NG402800
9. n (1,6)-α-D-glucosyl-(1,4)-α-glucan => n amylopectin (location: chloroplast stroma)
   no enzyme is linked to this step in the database
10. ADP-α-D-glucose + n (1→4)-α-D-glucan => ADP + n α-amylose (EC 2.4.1.242)
   no enzyme is linked to this step in the database
   follows step 6
11. n α-amylose => n amylopectin (EC 2.4.1.18)
   no enzyme is linked to this step in the database
12. n amylopectin + α-amylose => n starch
   no enzyme is linked to this step in the database
   follows step 10, 9
13. sucrose + H2O => β-D-fructofuranose + D-glucopyranose (EC 3.2.1.26, 3.2.1.48)
   no enzyme is linked to this step in the database
14. D-glucopyranose + ATP => D-glucopyranose 6-phosphate + ADP + H+ (EC 2.7.1.1, 2.7.1.2)
   enzyme: hexokinase, encoded by Pavir.5NG038000, Pavir.5NG473000, Pavir.5NG376100, Pavir.5NG624300, Pavir.3NG124300, Pavir.5NG490600, Pavir.3NG258140, Pavir.6KG155600, Pavir.3KG165100, Pavir.3KG266506, Pavir.3KG339200, Pavir.5KG466414, Pavir.5KG528400, Pavir.9NG117600, Pavir.5KG523100, Pavir.5KG466407, Pavir.5KG758200, Pavir.4NG230531, Pavir.4NG230542
15. β-D-fructofuranose + ATP => H+ + β-D-fructofuranose 6-phosphate + ADP (EC 2.7.1.4)
   enzyme: fructokinase, encoded by Pavir.4KG199200, Pavir.6NG016012, Pavir.5NG620057, Pavir.5NG112123, Pavir.9KG108800, Pavir.6KG016500, Pavir.5KG694200, Pavir.5KG629700, Pavir.9NG213300, Pavir.4NG102400
   follows step 13

Genes (110): Pavir.7KG428400, Pavir.6NG195000, Pavir.2KG214900, Pavir.1NG071800, Pavir.5NG411000, Pavir.5NG375900, Pavir.3NG180831, Pavir.9KG151825, Pavir.6KG190100, Pavir.3KG311800, Pavir.1KG080200, Pavir.7NG392010, Pavir.7NG323000, Pavir.5KG426100, Pavir.9NG088019, Pavir.8KG205900, Pavir.2KG357400, Pavir.9KG274926, Pavir.9KG316380, Pavir.2NG361400, Pavir.4NG174900, Pavir.4KG114900, Pavir.4KG104100, Pavir.4KG127615, Pavir.2KG232200, Pavir.9KG033182, Pavir.3KG239100, Pavir.3KG239000, Pavir.2NG272900, Pavir.4NG174911, Pavir.9NG138600, Pavir.2NG156903, Pavir.6NG224400, Pavir.2KG139200, Pavir.2KG192600, Pavir.3NG242600, Pavir.5NG272200, Pavir.9KG029098, Pavir.3NG179657, Pavir.6KG154700, Pavir.3KG209400, Pavir.5KG449500, Pavir.2NG107900, Pavir.9NG114300, Pavir.7KG392600, Pavir.4KG202700, Pavir.4KG129900, Pavir.4KG050400, Pavir.6NG087603, Pavir.6NG088000, Pavir.1NG420200, Pavir.1NG498200, Pavir.2KG058300, Pavir.3NG258079, Pavir.9KG205500, Pavir.6KG087200, Pavir.6KG087300, Pavir.3KG327500, Pavir.3KG293027, Pavir.6KG087400, Pavir.1KG535900, Pavir.1KG508800, Pavir.7NG362400, Pavir.4NG057900, Pavir.4NG101300, Pavir.9NG322300, Pavir.4NG336700, Pavir.7KG122600, Pavir.4KG382603, Pavir.4KG104600, Pavir.1NG279519, Pavir.1KG309905, Pavir.7NG214000, Pavir.4NG178100, Pavir.2KG090500, Pavir.6NG302500, Pavir.3NG074201, Pavir.6KG359400, Pavir.6KG359406, Pavir.3KG262993, Pavir.2NG402800, Pavir.5NG038000, Pavir.5NG473000, Pavir.5NG376100, Pavir.5NG624300, Pavir.3NG124300, Pavir.5NG490600, Pavir.3NG258140, Pavir.6KG155600, Pavir.3KG165100, Pavir.3KG266506, Pavir.3KG339200, Pavir.5KG466414, Pavir.5KG528400, Pavir.9NG117600, Pavir.5KG523100, Pavir.5KG466407, Pavir.5KG758200, Pavir.4NG230531, Pavir.4NG230542, Pavir.4KG199200, Pavir.6NG016012, Pavir.5NG620057, Pavir.5NG112123, Pavir.9KG108800, Pavir.6KG016500, Pavir.5KG694200, Pavir.5KG629700, Pavir.9NG213300, Pavir.4NG102400

The pathway described above is: superpathway of sucrose and starch metabolism I (non-photosynthetic tissue)

Identifier: PWYQT-4466
Sub-pathways: starch biosynthesis; sucrose degradation III (sucrose invertase)
Evidence in the reference record: computational
